Mureine biosynthesis in Candidatus Melainabacteria bacterium MEL.A1

Genome GCA_001765415.1 (Other_Bacteria); 11 of 11 orthologous groups present.

- MurA, UDP-N-acetylglucosamine enolpyruvyl transferase (COG0766; EC 2.5.1.7): BHV42_04960 (AOR38594.1, 440 aa)
  phosphoenolpyruvate + UDP-N-acetyl-alpha-D-glucosamine = UDP-N-acetyl-3-O-(1-carboxyvinyl)-alpha-D-glucosamine + phosphate
- MurB, UDP-N-acetylmuramate dehydrogenase (COG0812; 1.3.1.98): BHV42_08380 (AOR39232.1, 298 aa)
  UDP-N-acetyl-alpha-D-muramate + NADP(+) = UDP-N-acetyl-3-O-(1-carboxyvinyl)-alpha-D-glucosamine + NADPH + H(+)
- MurC, UDP-N-acetylmuramate-alanine ligase (COG0773; EC 6.3.2.8): BHV42_08375 (AOR39439.1, 444 aa)
  UDP-N-acetyl-alpha-D-muramate + L-alanine + ATP = UDP-N-acetyl-alpha-D-muramoyl-L-alanine + ADP + phosphate + H(+)
- MurD, UDP-N-acetylmuramoylalanine-D-glutamate ligase (COG0771; EC 6.3.2.9): BHV42_02425 (AOR38120.1, 453 aa)
  UDP-N-acetyl-alpha-D-muramoyl-L-alanine + D-glutamate + ATP = UDP-N-acetyl-alpha-D-muramoyl-L-alanyl-D-glutamate + ADP + phosphate + H(+)
- MurE, UDP-N-acetylmuramyl tripeptide synthase (COG0769; EC 6.3.2.13): BHV42_03300 (AOR38280.1, 510 aa), BHV42_08320 (AOR39221.1, 444 aa)
  UDP-N-acetyl-alpha-D-muramoyl-L-alanyl-D-glutamate + meso-2,6-diaminopimelate + ATP = UDP-N-acetyl-alpha-D-muramoyl-L-alanyl-gamma-D-glutamyl-meso-2,6-diaminopimelate + ADP + phosphate + H(+)
- MurF, UDP-N-acetylmuramyl pentapeptide synthase (COG0770; EC 6.3.2.10): BHV42_02435 (AOR38122.1, 435 aa)
  UDP-N-acetyl-alpha-D-muramoyl-L-alanyl-gamma-D-glutamyl-L-lysine + D-alanyl-D-alanine + ATP = UDP-N-acetyl-alpha-D-muramoyl-L-alanyl-gamma-D-glutamyl-L-lysyl-D-alanyl-D-alanine + ADP + phosphate + H(+)
- Rfe, UDP-N-acetylmuramyl pentapeptide phosphotransferase/UDP-N-acetylglucosamine-1-phosphate transferase (COG0472; EC 2.7.8.13): BHV42_02430 (AOR38121.1, 326 aa), BHV42_06700 (AOR38919.1, 343 aa)
  UDP-N-acetyl-alpha-D-muramoyl-L-alanyl-gamma-D-glutamyl-L-lysyl-D-alanyl-D-alanine + di-trans,octa-cis-undecaprenyl phosphate = Mur2Ac(oyl-L-Ala-gamma-D-Glu-L-Lys-D-Ala-D-Ala)-di-trans,octa-cis-undecaprenyl diphosphate + UMP
- MurG, UDP-N-acetylglucosamine:LPS N-acetylglucosamine transferase (COG0707; EC 2.4.1.227): BHV42_02415 (AOR38118.1, 368 aa)
  Mur2Ac(oyl-L-Ala-gamma-D-Glu-L-Lys-D-Ala-D-Ala)-di-trans,octa-cis-undecaprenyl diphosphate + UDP-N-acetyl-alpha-D-glucosamine = beta-D-GlcNAc-(1->4)-Mur2Ac(oyl-L-Ala-gamma-D-Glu-L-Lys-D-Ala-D-Ala)-di-trans,octa-cis-undecaprenyl diphosphate + UDP + H(+)
- MurI, Glutamate racemase (COG0796; EC 5.1.1.3): BHV42_08290 (AOR39215.1, 260 aa)
  L-glutamate = D-glutamate
- DdlA, D-alanine-D-alanine ligase (COG1181; EC 6.3.2.4): BHV42_08385 (AOR39233.1, 316 aa)
  2 D-alanine + ATP = D-alanyl-D-alanine + ADP + phosphate + H(+)
- Alr, Alanine racemase (COG0787; EC 5.1.1.1): BHV42_06540 (AOR38890.1, 374 aa)
  L-alanine = D-alanine
